Organism: Kushneria phosphatilytica. Proteins placed by automatic annotation (unreviewed entries).

Sub-pathway: glycine from L-serine
Step 1 of 1: glycine hydroxymethyltransferase (EC 2.1.2.1). Genes: glyA (FY550_12070, A0A1S1NW20)
  (6R)-5,10-methylene-5,6,7,8-tetrahydrofolate + glycine + H2O = (6S)-5,6,7,8-tetrahydrofolate + L-serine [RHEA:15481]

Pathway: glycine biosynthesis (amino-acid biosynthesis) in Kushneria phosphatilytica.
